Organism: Haloarcula rubripromontorii. Proteins placed by automatic annotation (unreviewed entries).

Sub-pathway: 1,4-dihydroxy-2-naphthoate from chorismate
Step 2 of 7: 2-succinyl-5-enolpyruvyl-6-hydroxy-3-cyclohexene-1-carboxylic-acid synthase (EC 2.2.1.9). Genes: menD (AMS69_11185, A0A0N1IUL6)
  isochorismate + 2-oxoglutarate + H(+) = 5-enolpyruvoyl-6-hydroxy-2-succinyl-cyclohex-3-ene-1-carboxylate + CO2 [RHEA:25593]
Step 4 of 7: o-succinylbenzoate synthase (EC 4.2.1.113). Genes: menC (AMS69_11220, A0A0N0BNV1)
  (1R,6R)-6-hydroxy-2-succinyl-cyclohexa-2,4-diene-1-carboxylate = 2-succinylbenzoate + H2O [RHEA:10196]
Step 6 of 7: 1,4-dihydroxy-2-naphthoyl-CoA synthase (EC 4.1.3.36). Genes: menB (AMS69_11200, A0A0M9AJ08)
  2-succinylbenzoyl-CoA + H(+) = 1,4-dihydroxy-2-naphthoyl-CoA + H2O [RHEA:26562]

Pathway: 1,4-dihydroxy-2-naphthoate biosynthesis (quinol/quinone metabolism) in Haloarcula rubripromontorii.
